# Aldosterone synthesis and secretion - Petaurus breviceps papuanus (sugar glider)
KEGG pathway pbrv04925
Organism: Petaurus breviceps papuanus (sugar glider) (Eukaryotes > Animals > Mammals > other Metatheria)
Derived from the reference map by orthology, which does not show that the pathway is active here.
Class: Organismal Systems > Endocrine system

[Interactions and regulation (reference wiring, genes placed by orthology)]
  AGT activates AGTR1.
  AGTR1 activates GNA11/138175163 [GNAQ].
  GNA11/138175163 [GNAQ] activates PLCB4 group (PLCB4, PLCB1, PLCB3, PLCB2, 138164108 [PLCB]).
  PLCB4 group activates D-myo-Inositol 1,4,5-trisphosphate and Diacylglycerol.
  PLCB4 group indirectly inhibits KCNK3/KCNK9.
  D-myo-Inositol 1,4,5-trisphosphate activates ITPR1/ITPR3/138175799 [ITPR2].
  Diacylglycerol activates PRKCA group (PRKCA, PRKCB, PRKCG, PRKCE).
  PRKCA group acts indirectly on PRKD2/PRKD1/PRKD3 (phosphorylation).
  PRKD2/PRKD1/PRKD3 activates the complex of ATF1 + CREB1 group (CREB1, ATF2, ATF4, CREB3L4, CREB3L3, CREB3L2, CREB3, CREB3L1, CREB5, ATF6B) by phosphorylation.
  Calcium cation activates CALM2 group (CALM2, CALML6, CALM1, CALM3, CALML4, 138165891 [CALM], 138169057 [CALM]).
  CALM2 group activates CAMK1G group (CAMK1G, CAMK1, CAMK1D, CAMK2G, CAMK2B, CAMK2D, CAMK2A, CAMK4, 138175992 [CAMK1]).
  CAMK1G group activates the complex of ATF1 + CREB1 group by phosphorylation.
  NR4A2 induces expression of STAR.
  NR4A1 induces expression of STAR.
  CREB1 group induces expression of STAR.
  POMC is linked to MC2R (relation type not given).
  MC2R activates GNAS.
  GNAS activates ADCY1 group (ADCY1, ADCY2, ADCY3, ADCY4, ADCY5, ADCY7, ADCY8, ADCY9).
  ADCY1 group activates 3',5'-Cyclic AMP.
  3',5'-Cyclic AMP activates PRKACA/PRKACB.
  PRKACA/PRKACB activates the complex of ATF1 + CREB1 group by phosphorylation.
  NPPA activates NPR1.
  NPR1 activates 3',5'-Cyclic GMP.
  3',5'-Cyclic GMP activates PDE2A.

[Genes]
  138162150: 3beta-hydroxy-Delta5-steroid dehydrogenase / steroid Delta-isomerase [K00070; EC 1.1.1.145, 5.3.3.1]
  CYP11A1 (138148509): cholesterol monooxygenase (side-chain-cleaving) [K00498; EC 1.14.15.6]
  CYP21A2 (138150007): steroid 21-monooxygenase [K00513; EC 1.14.14.16]
  ATP1A2 (138141977): sodium/potassium-transporting ATPase subunit alpha [K01539; EC 7.2.2.13]
  138141978: sodium/potassium-transporting ATPase subunit alpha [K01539; EC 7.2.2.13]
  ATP1A3 (138161887): sodium/potassium-transporting ATPase subunit alpha [K01539; EC 7.2.2.13]
  ATP1A1 (138162812): sodium/potassium-transporting ATPase subunit alpha [K01539; EC 7.2.2.13]
  ATP1B1 (138166251): sodium/potassium-transporting ATPase subunit beta [K01540]
  ATP1B4 (138172391): sodium/potassium-transporting ATPase subunit beta [K01540]
  ATP1B2 (138173978): sodium/potassium-transporting ATPase subunit beta [K01540]
  ATP1B3 (138174374): sodium/potassium-transporting ATPase subunit beta [K01540]
  CALM2 (138148815): calmodulin [K02183]
  CALML6 (138153900): calmodulin [K02183]
  CALM1 (138159680): calmodulin [K02183]
  CALM3 (138161973): calmodulin [K02183]
  138165891: calmodulin [K02183]
  138169057: calmodulin [K02183]
  CALML4 (138169090): calmodulin [K02183]
  PRKCA (138152611): (RefSeq) protein kinase C alpha type isoform X1 [K02677; EC 2.7.11.13]
  AGTR1 (138174404): angiotensin II receptor type 1 [K04166]
  MC2R (138170014): melanocortin 2 receptor [K04200]
  PRKACA (138157385): (RefSeq) cAMP-dependent protein kinase catalytic subunit alpha isoform X1 [K04345; EC 2.7.11.11]
  PRKACB (138166178): (RefSeq) cAMP-dependent protein kinase catalytic subunit beta isoform X1 [K04345; EC 2.7.11.11]
  ATF4 (138173010): cyclic AMP-dependent transcription factor ATF-4 [K04374]
  ATF2 (138146516): cyclic AMP-dependent transcription factor ATF-2 [K04450]
  NR4A1 (138164614): nuclear receptor subfamily 4 group A member 1 [K04465]
  CAMK2G (138146407): (RefSeq) calcium\/calmodulin-dependent protein kinase type II subunit gamma isoform X1 [K04515; EC 2.7.11.17]
  CAMK2B (138148979): (RefSeq) calcium\/calmodulin-dependent protein kinase type II subunit beta [K04515; EC 2.7.11.17]
  CAMK2D (138166947): (RefSeq) calcium\/calmodulin-dependent protein kinase type II subunit delta isoform X1 [K04515; EC 2.7.11.17]
  CAMK2A (138172775): (RefSeq) calcium\/calmodulin-dependent protein kinase type II subunit alpha isoform X1 [K04515; EC 2.7.11.17]
  GNAS (138149458): guanine nucleotide-binding protein G(s) subunit alpha [K04632]
  138175163: guanine nucleotide-binding protein G(q) subunit alpha [K04634]
  GNA11 (138174016): guanine nucleotide-binding protein subunit alpha-11 [K04635]
  CACNA1C (138165915): voltage-dependent calcium channel L type alpha-1C [K04850]
  CACNA1D (138158247): voltage-dependent calcium channel L type alpha-1D [K04851]
  CACNA1F (138157433): voltage-dependent calcium channel L type alpha-1F [K04853]
  CACNA1G (138145884): voltage-dependent calcium channel T type alpha-1G [K04854]
  CACNA1H (138177547): voltage-dependent calcium channel T type alpha-1H [K04855]
  CACNA1I (138173013): voltage-dependent calcium channel T type alpha-1I [K04856]
  CACNA1S (138151065): voltage-dependent calcium channel L type alpha-1S [K04857]
  KCNK3 (138149115): potassium channel subfamily K member 3 [K04914]
  KCNK9 (138155719): potassium channel subfamily K member 9 [K04919]
  ITPR1 (138158103): inositol 1,4,5-triphosphate receptor type 1 [K04958]
  138175799: inositol 1,4,5-trisphosphate-gated calcium channel ITPR2 isoform X1 [K04959]
  ITPR3 (138150079): inositol 1,4,5-triphosphate receptor type 3 [K04960]
  KCNJ5 (138154856): potassium inwardly-rectifying channel subfamily J member 5 [K04999]
  POMC (138149251): proopiomelanocortin [K05228]
  ATP2B4 (138151123): P-type Ca2+ transporter type 2B [K05850; EC 7.2.2.10]
  138152205: P-type Ca2+ transporter type 2B [K05850; EC 7.2.2.10]
  ATP2B2 (138158054): P-type Ca2+ transporter type 2B [K05850; EC 7.2.2.10]
  ATP2B1 (138166672): P-type Ca2+ transporter type 2B [K05850; EC 7.2.2.10]
  ATP2B3 (138177329): P-type Ca2+ transporter type 2B [K05850; EC 7.2.2.10]
  PLCB4 (138144117): phosphatidylinositol phospholipase C, beta [K05858; EC 3.1.4.11]
  PLCB1 (138144134): phosphatidylinositol phospholipase C, beta [K05858; EC 3.1.4.11]
  PLCB3 (138144804): phosphatidylinositol phospholipase C, beta [K05858; EC 3.1.4.11]
  138164108: phosphatidylinositol phospholipase C, beta [K05858; EC 3.1.4.11]
  PLCB2 (138175384): phosphatidylinositol phospholipase C, beta [K05858; EC 3.1.4.11]
  CAMK4 (138167356): (RefSeq) calcium\/calmodulin-dependent protein kinase type IV [K05869; EC 2.7.11.17]
  CREB1 (138151693): cyclic AMP-responsive element-binding protein 1 [K05870]
  PRKD2 (138161976): (RefSeq) serine\/threonine-protein kinase D2 [K06070; EC 2.7.11.13]
  PRKD1 (138175532): (RefSeq) serine\/threonine-protein kinase D1 [K06070; EC 2.7.11.13]
  PRKD3 (138177424): (RefSeq) serine\/threonine-protein kinase D3 [K06070; EC 2.7.11.13]
  LIPE (138161901): hormone-sensitive lipase [K07188; EC 3.1.1.79]
  ADCY1 (138166976): adenylate cyclase 1 [K08041; EC 4.6.1.1]
  ADCY2 (138152866): adenylate cyclase 2 [K08042; EC 4.6.1.1]
  ADCY3 (138149093): adenylate cyclase 3 [K08043; EC 4.6.1.1]
  ADCY4 (138168944): adenylate cyclase 4 [K08044; EC 4.6.1.1]
  ADCY5 (138143711): adenylate cyclase 5 [K08045; EC 4.6.1.1]
  ADCY7 (138157069): adenylate cyclase 7 [K08047; EC 4.6.1.1]
  ADCY8 (138156031): adenylate cyclase 8 [K08048; EC 4.6.1.1]
  ADCY9 (138175939): adenylate cyclase 9 [K08049; EC 4.6.1.1]
  NR4A2 (138155212): nuclear receptor subfamily 4 group A member 2 [K08558]
  CAMK1G (138151253): (RefSeq) calcium\/calmodulin-dependent protein kinase type 1G isoform X1 [K08794; EC 2.7.11.17]
  CAMK1 (138158077): (RefSeq) calcium\/calmodulin-dependent protein kinase type 1 isoform X1 [K08794; EC 2.7.11.17]
  CAMK1D (138175840): (RefSeq) calcium\/calmodulin-dependent protein kinase type 1D isoform X1 [K08794; EC 2.7.11.17]
  138175992: calcium\/calmodulin-dependent protein kinase type 1D isoform X1 [K08794; EC 2.7.11.17]
  CREB5 (138161749): cyclic AMP-responsive element-binding protein 5 [K09047]
  CREB3L4 (138153782): cyclic AMP-responsive element-binding protein 3 [K09048]
  CREB3L3 (138160152): cyclic AMP-responsive element-binding protein 3 [K09048]
  CREB3L2 (138160382): cyclic AMP-responsive element-binding protein 3 [K09048]
  CREB3 (138162024): cyclic AMP-responsive element-binding protein 3 [K09048]
  CREB3L1 (138163876): cyclic AMP-responsive element-binding protein 3 [K09048]
  ATF6B (138150008): cyclic AMP-dependent transcription factor ATF-6 beta [K09049]
  ATF1 (138164638): activating transcription factor 1 [K09053]
  AGT (138143655): angiotensinogen [K09821]
  NPR1 (138153804): (RefSeq) atrial natriuretic peptide receptor 1 [K12323; EC 4.6.1.2]
  NPPA (138154319): natriuretic peptide A [K12334]
  LDLR (138157456): low-density lipoprotein receptor [K12473]
  DAGLB (138158740): sn1-specific diacylglycerol lipase [K13806; EC 3.1.1.116]
  138175718: sn1-specific diacylglycerol lipase [K13806; EC 3.1.1.116]
  138175975: sn1-specific diacylglycerol lipase [K13806; EC 3.1.1.116]
  DAGLA (138177361): sn1-specific diacylglycerol lipase [K13806; EC 3.1.1.116]
  138156430: calcium release-activated calcium channel protein 1 [K16056]
  STAR (138152123): steroidogenic acute regulatory protein, mitochondrial [K16931]
  PRKCE (138148800): (RefSeq) protein kinase C epsilon type [K18050; EC 2.7.11.13]
  PDE2A (138148238): cGMP-dependent 3',5'-cyclic phosphodiesterase [K18283; EC 3.1.4.17]
  PRKCB (138175800): (RefSeq) protein kinase C beta type isoform X1 [K19662; EC 2.7.11.13]
  PRKCG (138173391): (RefSeq) protein kinase C gamma type [K19663; EC 2.7.11.13]
